AGORA2 Clostridium perfringens WAL 14572: NAD metabolism
Organism: Clostridium perfringens WAL 14572
18 reactions and 27 genes.

1. L-aspartate oxidase (ASPO1), EC 1.4.3.16
   L-aspartate + H2O + O2 -> Hydrogen peroxide + Ammonium + Oxaloacetate  (cytosol)
   Genes: WP_003478901.1 or HMPREF9476_RS10200

2. L-aspartate oxidase (ASPO5), EC 1.4.3.16
   L-aspartate + Fumarate -> H+ + Iminoaspartate + Succinate  (cytosol)

3. quinolinate synthase (QULNS), EC 4.1.99.-
   Dihydroxyacetone phosphate + Iminoaspartate -> 2 H2O + phosphate + quinolinate(2-)  (cytosol)
   Genes: 742739.3.2100.peg

4. Nicotinate-Nucleotide Diphosphorylase (Carboxylating) (NNDPR), EC 2.4.2.19
   2 H+ + 5-Phospho-alpha-D-ribose 1-diphosphate + quinolinate(2-) -> CO2 + Nicotinate D-ribonucleotide + Diphosphate  (cytosol)
   Genes: 742739.3.2098.peg

5. Nicotinate-Nucleotide Adenylyltransferase (NNATr), EC 2.7.7.1, 2.7.7.18
   ATP + H+ + Nicotinate D-ribonucleotide -> Deamino-NAD+ + Diphosphate  (cytosol)
   Genes: 742739.3.1790_4.peg

6. NAD synthase (nh3) (NADS1), EC 6.3.1.5, 6.3.5.1
   ATP + Deamino-NAD+ + Ammonium -> AMP + H+ + NAD+ + Diphosphate  (cytosol)
   Genes: 742739.3.759.peg

7. NAD Synthase (Glutamine-Hydrolysing) (NADS2), EC 6.3.5.1
   ATP + Deamino-NAD+ + L-glutamine + H2O -> AMP + L-glutamate + H+ + NAD+ + Diphosphate  (cytosol)
   Genes: HMPREF9476_RS03575 or WP_003476965.1

8. Nicotinate-nucleotide dimethylbenzimidazole phosphoribosyltransferase (NNDMBRT), EC 2.4.2.21
   5,6-Dimethylbenzimidazole + Nicotinate D-ribonucleotide -> N1-(5-Phospho-alpha-D-ribosyl)-5,6-dimethylbenzimidazole + H+ + Nicotinate  (cytosol)
   Genes: WP_003477731.1 or HMPREF9476_RS03455

9. NAPRTase (NAPRT), EC 2.4.2.11
   H+ + Nicotinate + 5-Phospho-alpha-D-ribose 1-diphosphate -> Nicotinate D-ribonucleotide + Diphosphate  (cytosol)
   Genes: I6G60_RS09385 [WP_003456574.1] or HMPREF9476_RS04125

10. Nicotinate D-Ribonucleotide Phosphohydrolase (NT5C), EC 3.1.3.-, 3.1.3.5
   H2O + Nicotinate D-ribonucleotide -> Nicotinate D-ribonucleoside + phosphate  (cytosol)
   Genes: HMPREF9476_RS07765 or HMPREF9476_RS07760

11. nucleotide phosphatase (NP1_r), EC 2.4.2.1
   H+ + Nicotinate + alpha-D-Ribose 1-phosphate <-> Nicotinate D-ribonucleoside + phosphate  (cytosol)
   Genes: (HMPREF9476_RS12570 or HMPREF9476_RS05030 or HMPREF9476_RS10185) or (WP_003455435.1 or I6G60_RS02520 [WP_003456857.1] or WP_003463799.1)

12. L-aspartate oxidase (ASPO6), EC 1.4.3.16
   L-aspartate + O2 -> Hydrogen peroxide + H+ + Iminoaspartate  (cytosol)
   Genes: 742739.3.2099.peg

13. NAD Kinase (NADK), EC 2.7.1.23
   ATP + NAD+ -> ADP + H+ + NADP+  (cytosol)
   Genes: HMPREF9476_RS07090

14. NAD kinase (dTTP) (NADK2), EC 2.7.1.23
   dTTP + NAD+ -> dTDP + H+ + NADP+  (cytosol)
   Genes: HMPREF9476_RS07090

15. nicotinamide-nucleotide adenylyltransferase (NMNAT), EC 2.7.7.1, 2.7.7.18
   ATP + H+ + NMN -> NAD+ + Diphosphate  (cytosol)
   Genes: (WP_003457862.1 or HMPREF9476_RS11520) or HMPREF9476_RS08620

16. NMN phosphatase (NMNPH), EC 3.1.3.2
   ADP + H+ + NMN -> ATP + N-Ribosylnicotinamide  (cytosol)
   Genes: HMPREF9476_RS06425

17. Purine-Nucleoside Phosphorylase (PNP), EC 2.4.2.-, 2.4.2.1
   phosphate + N-Ribosylnicotinamide <-> H+ + Nicotinamide + alpha-D-Ribose 1-phosphate  (cytosol)
   Genes: (HMPREF9476_RS05030 or HMPREF9476_RS12570 or HMPREF9476_RS10185) or (I6G60_RS02520 [WP_003456857.1] or WP_003455435.1 or WP_003463799.1)

18. nicotinamidase (NNAM), EC 3.5.1.19
   H2O + Nicotinamide -> Nicotinate + Ammonium  (cytosol)
   Genes: HMPREF9476_RS09270